Methionine Metabolism in Oceanobacillus sojae SK 2
Subsystem of EMBL GEMs Oceanobacillus sojae SK 2, a genome-scale metabolic model of Oceanobacillus sojae SK 2. It holds 21 reactions and 14 genes.
The model file names no subsystems; reactions are grouped by the subsystem or pathway that their identifiers have in BiGG, VMH, KEGG or MetaCyc, so a group may be only a fragment of its pathway.

reaction | equation | compartment | EC | gene rule | PMID
Homoserine O trans acetylase | Acetyl-CoA + L-Homoserine <-> Coenzyme A + O Acetyl L homoserine | cytosol | 2.3.1.31 | WP_077602336.1 | -
O acetylhomoserine  thiol  lyase | Hydrogen sulfide + O Acetyl L homoserine -> Acetate + H+ + L-Homocysteine | cytosol | 2.5.1.49 | WP_077602336.1 | -
Homocysteine S-methyltransferase | S-Adenosyl-L-methionine + L-Homocysteine -> S-Adenosyl-L-homocysteine + H+ + L-Methionine | cytosol | 2.1.1.10 | WP_077604685.1 or WP_077604750.1 | -
S-adenosylhomocysteine nucleosidase | S-Adenosyl-L-homocysteine + H2O -> Adenine + S-Ribosyl-L-homocysteine | cytosol | 3.2.2.9 | WP_077603120.1 | -
S-ribosylhomocysteine cleavage enzyme | S-Ribosyl-L-homocysteine -> 4,5-dihydroxy-2,3-pentanedione + L-Homocysteine | cytosol | 4.4.1.21 | WP_077605051.1 | -
4,5-dihydroxy-2,3-pentanedione cyclization (spontaneous) | 4,5-dihydroxy-2,3-pentanedione -> (2R,4S)-2-methyl-2,4-dihydroxydihydrofuran-3-one | cytosol | - | none (spontaneous) | -
(2R,4S)-2-methyl-2,3,3,4-tetrahydroxytetrahydrofuran synthesis (spontaneous) | H2O + (2R,4S)-2-methyl-2,4-dihydroxydihydrofuran-3-one -> (2R,4S)-2-methyl-2,3,3,4-tetrahydroxytetrahydrofuran | cytosol | - | none (spontaneous) | -
METS | 5-Methyltetrahydrofolate + L-Homocysteine -> L-Methionine + 5,6,7,8-Tetrahydrofolate | cytosol | 2.1.1.13 | WP_077604683.1 | -
Methionine adenosyltransferase | ATP + H2O + L-Methionine -> S-Adenosyl-L-methionine + Phosphate + Diphosphate | cytosol | 2.5.1.6 | WP_077602170.1 | -
Cytosine 5 methyltransferase | S-Adenosyl-L-methionine + Cytosine <-> S-Adenosyl-L-homocysteine + H+ + 5-Methylcytosine | cytosol | 2.1.1.37 | WP_077603632.1 | -
Methionine g lyase | H2O + L-Methionine -> 2-Oxobutanoate + Ammonium + Methanethiol | cytosol | 4.4.1.11 | WP_077602331.1 | -
Methionine oxidation (spontaneous) | Hydrogen peroxide + L-Methionine -> H2O + L-Methionine Sulfoxide | cytosol | - | none (spontaneous) | -
L-methionine-S-oxide reductase | L-Methionine Sulfoxide + Reduced thioredoxin -> H2O + L-Methionine + Oxidized thioredoxin | cytosol | 1.8.4.14 | WP_077604515.1 | -
Methionine oxidation 2 (spontaneous) | Hydrogen peroxide + L-Methionine -> H2O + L-methionine-R-sulfoxide | cytosol | - | none (spontaneous) | -
L-methionine-R-sulfoxide reductase | L-methionine-R-sulfoxide + Reduced thioredoxin -> H2O + L-Methionine + Oxidized thioredoxin | cytosol | 1.8.4.14 | WP_077604515.1 | -
Homoserine O-succinyltransferase | L-Homoserine + Succinyl-CoA -> Coenzyme A + O-Succinyl-L-homoserine | cytosol | 2.3.1.46 | WP_077604578.1 | -
O-succinylhomoserine lyase (L-cysteine) | L-Cysteine + O-Succinyl-L-homoserine -> L-Cystathionine + H+ + Succinate | cytosol | 2.5.1.48 | WP_077602336.1 | -
Cystathionine b-lyase | L-Cystathionine + H2O -> L-Homocysteine + Ammonium + Pyruvate | cytosol | 4.4.1.8 | WP_077601614.1 or WP_077602144.1 | -
O succinylhomoserine lyase  H2S | Hydrogen sulfide + O-Succinyl-L-homoserine -> L-Homocysteine + Succinate | cytosol | 2.5.1.-, 2.5.1.48 | WP_077603258.1 | -
O-succinylhomoserine lyase (H2S) | Hydrogen sulfide + O-Succinyl-L-homoserine -> H+ + L-Homocysteine + Succinate | cytosol | 2.5.1.48 | WP_077602336.1 | -
O succinylhomoserine lyase  elimination   reversible | H2O + O-Succinyl-L-homoserine -> 2-Oxobutanoate + H+ + Ammonium + Succinate | cytosol | 4.2.99.9 | WP_077603258.1 | -